Organism: Rhodopseudomonas palustris HaA2. Proteins placed by automatic annotation (unreviewed entries).

Sub-pathway: (S)-dihydroorotate from bicarbonate
Step 1 of 3: carbamoyl-phosphate synthase (glutamine-hydrolyzing) (EC 6.3.5.5); glutaminase (EC 3.5.1.2). Genes: carA (RPB_4142, Q2ISH6)
  hydrogencarbonate + L-glutamine + 2 ATP + H2O = carbamoyl phosphate + L-glutamate + 2 ADP + phosphate + 2 H(+) [RHEA:18633]
  L-glutamine + H2O = L-glutamate + NH4(+) [RHEA:15889]
Step 1 of 3: carbamoyl-phosphate synthase (glutamine-hydrolyzing) (EC 6.3.5.5); carbamoyl-phosphate synthase (ammonia) (EC 6.3.4.16). Genes: carB (RPB_1516, Q2IZY4)
  hydrogencarbonate + L-glutamine + 2 ATP + H2O = carbamoyl phosphate + L-glutamate + 2 ADP + phosphate + 2 H(+) [RHEA:18633]
  hydrogencarbonate + NH4(+) + 2 ATP = carbamoyl phosphate + 2 ADP + phosphate + 2 H(+) [RHEA:18029]
Step 3 of 3: dihydroorotase (EC 3.5.2.3). Genes: pyrC (RPB_2423, Q2IXD2)
  (S)-dihydroorotate + H2O = N-carbamoyl-L-aspartate + H(+) [RHEA:24296]

Not placed at a step:
Other members. Genes: RPB_3115 (Q2IVE7)

Pathway: UMP biosynthesis via de novo pathway (pyrimidine metabolism) in Rhodopseudomonas palustris HaA2.
